Monoterpenoid biosynthesis in Enterobacter wuhouensis
Subsystem of 2529381.3 (emmamglass/ProbioticsAndWomensHealth), a genome-scale metabolic model of Enterobacter wuhouensis. It holds 3 reactions and 1 gene.
The model file names no subsystems; reactions are grouped by the subsystem or pathway that their identifiers have in BiGG, VMH, KEGG or MetaCyc, so a group may be only a fragment of its pathway.

- NADPH + O2 + H+ + Limonene => (-)-trans-Carveol + H2O + NADP in the cytosol. (-)-Limonene,NADPH:oxygen oxidoreductase (6-hydroxylating) (EC 1.14.13.48), encoded by ag:AAC25032.
- NADP + (-)-trans-Carveol <=> Carvol + NADPH + H+ in the cytosol. Carveol Dehydrogenase (EC 1.1.1.243), encoded by ag:AAC25032.
- NADPH + O2 + H+ + Limonene => Perillyl alcohol + H2O + NADP in the cytosol. (-)-Limonene,NADPH:oxygen oxidoreductase (7-hydroxylating) (EC 1.14.13.49), encoded by ag:AAC25032.